Pentose phosphate pathway in Desulfosporosinus hippei DSM 8344

Class: Carbohydrate degradation. Proteins placed by automatic annotation (unreviewed entries).

Sub-pathway: D-glyceraldehyde 3-phosphate and beta-D-fructose 6-phosphate from D-ribose 5-phosphate and D-xylulose 5-phosphate (non-oxidative stage)
Step 2 of 3: transaldolase (EC 2.2.1.2). Genes: tal (SAMN05443529_106169, A0A1G7X9M9)
  D-sedoheptulose 7-phosphate + D-glyceraldehyde 3-phosphate = D-erythrose 4-phosphate + beta-D-fructose 6-phosphate [RHEA:17053]
